Fatty acid metabolism in Kingdonia uniflora

Class: Lipid metabolism. Proteins placed by automatic annotation (unreviewed entries).

Other members. Genes: GIB67_011402 (A0A7J7NLE0), GIB67_011398 (A0A7J7NLP9)
